Glycerophospholipid metabolism - Paraburkholderia dioscoreae
KEGG pathway pdio00564
Organism: Paraburkholderia dioscoreae (Prokaryotes > Bacteria > Betaproteobacteria > Paraburkholderia)
The steps and any description are KEGG's general ones. This genome's genes are matched to them by orthology.
Class: Metabolism > Lipid metabolism

Phosphatidylethanolamine (PE) biosynthesis, PA => PS => PE (module M00093, complete in this genome)
1) Phosphatidate => CDP-diacylglycerol. CTP + Phosphatidate <=> Diphosphate + CDP-diacylglycerol (R01799, EC 2.7.7.41). Catalysed by phosphatidate cytidylyltransferase: cdsA (PDMSB3_2588).
2) CDP-diacylglycerol => Phosphatidylserine. CDP-diacylglycerol + L-Serine <=> CMP + Phosphatidylserine (R01800, EC 2.7.8.8). Catalysed by CDP-diacylglycerol---serine O-phosphatidyltransferase: PDMSB3_1305.
3) Phosphatidylserine => Phosphatidylethanolamine. Phosphatidylserine <=> Phosphatidylethanolamine + CO2 (R02055, EC 4.1.1.65). Catalysed by phosphatidylserine decarboxylase: psd (PDMSB3_1304).

Further reactions
* 1,2-Diacyl-sn-glycerol => Phosphatidate. ATP + 1,2-Diacyl-sn-glycerol <=> ADP + Phosphatidate (R02240, EC 2.7.1.107). Catalysed by diacylglycerol kinase (ATP): PDMSB3_1293.
* Phosphatidylcholine => Choline phosphate + 1,2-Diacyl-sn-glycerol. Phosphatidylcholine + H2O <=> 1,2-Diacyl-sn-glycerol + Choline phosphate (R01312, EC 3.1.4.3). Catalysed by phospholipase C: PDMSB3_1629, plcN (PDMSB3_3020), plcN (PDMSB3_3249.1), plcN (PDMSB3_3706).
* sn-Glycero-3-phosphocholine => sn-Glycerol 3-phosphate + Choline. sn-Glycero-3-phosphocholine + H2O <=> Choline + sn-Glycerol 3-phosphate (R01030, EC 3.1.4.46). Catalysed by glycerophosphoryl diester phosphodiesterase: ugpQ (PDMSB3_0337).
* sn-Glycerol 3-phosphate <=> Glycerone phosphate. sn-Glycerol 3-phosphate + NAD+ <=> Glycerone phosphate + NADH + H+ (R00842, EC 1.1.1.94). Catalysed by glycerol-3-phosphate dehydrogenase (NAD(P)+): gpsA (PDMSB3_0365).
* 1-Acyl-sn-glycerol 3-phosphate => Phosphatidate. Phosphatidate + CoA <=> 1-Acyl-sn-glycerol 3-phosphate + Acyl-CoA (R02241, EC 2.3.1.51). Catalysed by 1-acyl-sn-glycerol-3-phosphate acyltransferase: PDMSB3_0523, PDMSB3_0750, PDMSB3_2091.1.
* sn-Glycerol 3-phosphate <=> Glycerone phosphate. sn-Glycerol 3-phosphate + NADP+ <=> Glycerone phosphate + NADPH + H+ (R00844, EC 1.1.1.94). Catalysed by glycerol-3-phosphate dehydrogenase (NAD(P)+): gpsA.
* sn-Glycerol 3-phosphate <=> Glycerone phosphate. sn-Glycerol 3-phosphate + FAD <=> Glycerone phosphate + FADH2 (R00848, EC 1.1.5.3). Catalysed by glycerol-3-phosphate dehydrogenase: glpD (PDMSB3_3730).
* sn-Glycerol 3-phosphate => 1-Acyl-sn-glycerol 3-phosphate. Acyl phosphate + sn-Glycerol 3-phosphate <=> 1-Acyl-sn-glycerol 3-phosphate + Orthophosphate (R12241, EC 2.3.1.275). Catalysed by acyl phosphate:glycerol-3-phosphate acyltransferase: plsY (PDMSB3_3614).
* Phosphatidylethanolamine => Ethanolamine phosphate + 1,2-Diacyl-sn-glycerol. Phosphatidylethanolamine + H2O <=> 1,2-Diacyl-sn-glycerol + Ethanolamine phosphate (R02052, EC 3.1.4.3). Catalysed by phospholipase C: PDMSB3_1629, plcN.
* Ethanolamine <=> Acetaldehyde. Ethanolamine <=> Acetaldehyde + Ammonia (R00749, EC 4.3.1.7). Catalysed by ethanolamine ammonia-lyase large subunit: eutB (PDMSB3_0048); ethanolamine ammonia-lyase small subunit: eutC (PDMSB3_0049).
* sn-Glycero-3-phosphoethanolamine => Ethanolamine + sn-Glycerol 3-phosphate. sn-Glycero-3-phosphoethanolamine + H2O <=> Ethanolamine + sn-Glycerol 3-phosphate (R01470, EC 3.1.4.46). Catalysed by glycerophosphoryl diester phosphodiesterase: ugpQ.
* CDP-diacylglycerol => Phosphatidate. CDP-diacylglycerol + H2O <=> CMP + Phosphatidate (R01797, EC 3.6.1.26). Catalysed by CDP-diacylglycerol pyrophosphatase: PDMSB3_2104.1.
* CDP-diacylglycerol => Phosphatidylglycerophosphate. CDP-diacylglycerol + sn-Glycerol 3-phosphate <=> CMP + Phosphatidylglycerophosphate (R01801, EC 2.7.8.5). Catalysed by CDP-diacylglycerol---glycerol-3-phosphate 3-phosphatidyltransferase: pgsA (PDMSB3_3192).
* Phosphatidylglycerophosphate => Phosphatidylglycerol. Phosphatidylglycerophosphate + H2O <=> Phosphatidylglycerol + Orthophosphate (R02029, EC 3.1.3.27). Catalysed by phosphatidylglycerophosphatase A: PDMSB3_3819.
* Phosphatidylglycerol => 1,2-Diacyl-sn-glycerol + 1,2-Diacyl-sn-glycerol. Phosphatidylglycerol + H2O <=> 1,2-Diacyl-sn-glycerol + sn-Glycerol 3-phosphate (R02027, EC 3.1.4.3). Catalysed by phospholipase C: PDMSB3_1629, plcN.
* Phosphatidylglycerol => Cardiolipin. 2 Phosphatidylglycerol <=> Cardiolipin + Glycerol (R07390, EC 2.7.8.-). Catalysed by cardiolipin synthase A/B: clsB (PDMSB3_0496), PDMSB3_2600.1, clsA (PDMSB3_2611).
* Phosphatidylglycerol => Cardiolipin. Phosphatidylglycerol + Phosphatidylethanolamine <=> Cardiolipin + Ethanolamine (R11062, EC 2.7.8.-). Catalysed by cardiolipin synthase C: clsC (PDMSB3_2178), clsC (PDMSB3_3253).

Modules complete in this genome
* Phosphatidylethanolamine (PE) biosynthesis, PA => PS => PE (M00093)
